Pathway: Quorum sensing - Yersinia enterocolitica FORC_002
KEGG pathway yef02024
Organism: Yersinia enterocolitica FORC_002 (Prokaryotes > Bacteria > Enterobacteria > Yersinia)
Projected from a reference pathway through KEGG orthologs, so not all of it need apply to this organism.
Class: Cellular Processes > Cellular community - prokaryotes

Interactions and regulation (reference wiring, genes placed by orthology):
Key: -> activation, -| inhibition, => induced expression, =| repressed expression, --- binding, -+- dissociation, ..> indirect effect, -/- lost interaction, ... state change.
FORC2_1049 [glrK] -> FORC2_1051 [glrR] (phosphorylation)
FORC2_1051 [glrR] =| FORC2_2616 [fusK]; FORC2_2615 [fusR] (indirect effect)
FORC2_3233 [luxS] is linked to R-THMF (relation type not given)
R-THMF is linked to FORC2_3560 [lsrR] (relation type not given)
FORC2_3560 [lsrR] =| FORC2_3561 [lsrA]; FORC2_3564 [lsrB]; FORC2_3562 [lsrC]; FORC2_3563 [lsrD]; FORC2_3565 [lsrF]; FORC2_3566 [lsrG]; FORC2_3559 [lsrK]; FORC2_3560 [lsrR]
FORC2_2616 [fusK] -> FORC2_2615 [fusR] (phosphorylation)
FORC2_1632 [expI] is linked to FORC2_1631 [expR] via N-(3-Oxohexanoyl)-L-homoserine lactone/N-(3-Oxooctanoyl)homoserine lactone
FORC2_1631 [expR] => FORC2_1632 [expI]; FORC2_1631 [expR]; FORC2_0109 [pel]
FORC2_1631 [expR] =| FORC2_1631 [expR]
FORC2_4045 [rpfF] is linked to FORC2_4044 [gmr] via cis-2-Dodecenoic acid
FORC2_4044 [gmr] ..> FORC2_1438 [bapA]
FORC2_0239 [crp] => FORC2_0335 [zur]

Genes:
FORC2_3233: S-ribosylhomocysteinase [K07173; EC 4.4.1.21]
FORC2_3708: RNA-binding protein Hfq [K03666]
FORC2_1963: anthranilate synthase component I [K01657; EC 4.1.3.27]
FORC2_1962: anthranilate synthase subunit II [K01658; EC 4.1.3.27]
FORC2_2201: phospho-2-dehydro-3-deoxyheptonate aldolase [K01626; EC 2.5.1.54]
FORC2_2905: phospho-2-dehydro-3-deoxyheptonate aldolase [K01626; EC 2.5.1.54]
FORC2_3222: phospho-2-dehydro-3-deoxyheptonate aldolase [K01626; EC 2.5.1.54]
FORC2_1049: histidine kinase [K07711; EC 2.7.13.3]
FORC2_1051: response regulator GlrR [K07715]
FORC2_2560: transcriptional regulator [K02403]
FORC2_2559: transcriptional regulator [K02402]
FORC2_2949: transcriptional regulator [K07667]
FORC2_2616: histidine kinase [K20263; EC 2.7.13.3]
FORC2_2615: transcriptional regulator [K20264]
FORC2_0524: glutamate decarboxylase [K01580; EC 4.1.1.15]
FORC2_0525: amino acid transporter [K20265]
FORC2_3564: autoinducer 2-binding protein lsrB [K10555]
FORC2_3562: ABC transporter permease [K10556]
FORC2_3563: autoinducer 2 import system permease LsrD [K10557]
FORC2_3561: ABC transporter ATP-binding protein [K10558]
FORC2_3559: autoinducer kinase [K11216; EC 2.7.1.189]
FORC2_3560: transcriptional regulator LsrR [K11531]
FORC2_3565: autoinducer 2 aldolase [K08321; EC 2.3.1.245]
FORC2_3566: autoinducer-2 (AI-2) modifying protein LsrG [K11530; EC 5.3.1.32]
FORC2_3280: amino acid ABC transporter substrate-binding protein [K01999]
FORC2_3873: leucine ABC transporter substrate-binding protein [K01999]
FORC2_3872: branched-chain amino acid transporter permease subunit LivH [K01997]
FORC2_3871: leucine/isoleucine/valine transporter permease subunit [K01998]
FORC2_3870: leucine/isoleucine/valine transporter ATP-binding subunit [K01995]
FORC2_3869: leucine/isoleucine/valine transporter ATP-binding subunit [K01996]
FORC2_1632: acyl-homoserine-lactone synthase [K22956; EC 2.3.1.184]
FORC2_1631: LuxR family transcriptional regulator [K19734]
FORC2_0109: pectate lyase [K01728; EC 4.2.2.2]
FORC2_4045: enoyl-CoA hydratase [K13816]
FORC2_4044: RNase II stability modulator [K14051; EC 3.1.4.52]
FORC2_1438: autotransporter adhesin [K20276]
FORC2_1887: long-chain fatty acid--CoA ligase [K01897; EC 6.2.1.3]
FORC2_3439: long-chain fatty acid--CoA ligase [K01897; EC 6.2.1.3]
FORC2_0239: Crp/Fnr family transcriptional regulator [K10914]
FORC2_0335: zinc uptake transcriptional repressor [K09823]
FORC2_1988: GTP cyclohydrolase [K01497; EC 3.5.4.25]
FORC2_3120: 5-amino-6-(5-phosphoribosylamino)uracil reductase [K11752; EC 3.5.4.26, 1.1.1.193]
FORC2_3206: transporter [K18139]
FORC2_3306: RND transporter [K18139]
FORC2_3641: transporter [K18139]
FORC2_1939: peptide ABC transporter substrate-binding protein [K15580]
FORC2_1940: peptide ABC transporter substrate-binding protein [K15580]
FORC2_2132: peptide ABC transporter substrate-binding protein [K15580]
FORC2_1941: oligopeptide transporter permease [K15581]
FORC2_1942: peptide ABC transporter permease [K15582]
FORC2_1943: oligopeptide transporter ATP-binding component [K15583]
FORC2_1944: peptide ABC transporter ATP-binding protein [K10823]
FORC2_0948: nickel ABC transporter substrate-binding protein [K02035]
FORC2_3599: ABC transporter substrate-binding protein [K02035]
FORC2_0949: peptide ABC transporter permease [K02033]
FORC2_3600: peptide ABC transporter permease [K02033]
FORC2_0950: peptide ABC transporter permease [K02034]
FORC2_3601: peptide ABC transporter permease [K02034]
FORC2_0951: peptide ABC transporter ATP-binding protein [K02031]
FORC2_3602: peptide ABC transporter ATP-binding protein [K02031]
FORC2_0952: nickel ABC transporter ATP-binding protein [K02032]
FORC2_3603: peptide ABC transporter ATP-binding protein [K02032]
FORC2_4128: membrane protein insertase [K03217]
FORC2_3825: preprotein translocase subunit SecE [K03073]
FORC2_3655: preprotein translocase subunit SecG [K03075]
FORC2_0290: preprotein translocase subunit SecY [K03076]
FORC2_3125: preprotein translocase subunit YajC [K03210]
FORC2_3416: preprotein translocase subunit SecA [K03070; EC 7.4.2.8]
FORC2_3878: cell division protein FtsY [K03110]
FORC2_4018: preprotein translocase subunit SecB [K03071]
FORC2_3230: signal recognition particle [K03106; EC 3.6.5.4]
